Ubiquinone and other terpenoid-quinone biosynthesis - Bacillus wiedmannii
KEGG pathway bwd00130
Organism: Bacillus wiedmannii (Prokaryotes > Bacteria > Bacilli > Bacillus)
Genes are placed on KEGG's reference pathway by orthology. The organism may not use every step.
Class: Metabolism > Metabolism of cofactors and vitamins

Ubiquinone (UQ), also called coenzyme Q, and plastoquinone (PQ) are electron carriers in oxidative phosphorylation and photosynthesis, respectively. The quinoid nucleus of ubiquinone is derived from the shikimate pathway; 4-hydroxybenzoate is directly formed from chorismate in bacteria, while it can be formed from either chorismate or tyrosine in yeast. The following biosynthesis of terpenoid moiety involves reactions of prenylation, decarboxylation, and three hydroxylations alternating with three methylations. The order of these reactions are somewhat different between bacteria and yeast. Phylloquinone (vitamin K1), menaquinone (vitamin K2), and tocopherol (vitamin E) are fat-soluble vitamins. Phylloquinone is a compound present in all photosynthetic plants serving as a cofactor for photosystem I-mediated electron transport. Menaquinone is an obligatory component of the electron-transfer pathway in bacteria.

## Menaquinone biosynthesis, chorismate (+ polyprenyl-PP) => menaquinol (module M00116, complete in this genome)
(1) Chorismate <=> Isochorismate (R01717, EC 5.4.4.2). Catalysed by isochorismate synthase: CT694_12490; menaquinone-specific isochorismate synthase: CT694_25980.
(2) Isochorismate => 2-Succinyl-5-enolpyruvyl-6-hydroxy-3-cyclohexene-1-carboxylate. Isochorismate + 2-Oxoglutarate <=> 2-Succinyl-5-enolpyruvyl-6-hydroxy-3-cyclohexene-1-carboxylate + CO2 (R08165, EC 2.2.1.9). Catalysed by 2-succinyl-5-enolpyruvyl-6-hydroxy-3-cyclohexene-1-carboxylate synthase: CT694_25975.
(3) 2-Succinyl-5-enolpyruvyl-6-hydroxy-3-cyclohexene-1-carboxylate => (1R,6R)-6-Hydroxy-2-succinylcyclohexa-2,4-diene-1-carboxylate. 2-Succinyl-5-enolpyruvyl-6-hydroxy-3-cyclohexene-1-carboxylate <=> (1R,6R)-6-Hydroxy-2-succinylcyclohexa-2,4-diene-1-carboxylate + Pyruvate (R08166, EC 4.2.99.20). Catalysed by 2-succinyl-6-hydroxy-2,4-cyclohexadiene-1-carboxylate synthase: menH (CT694_25970).
(4) (1R,6R)-6-Hydroxy-2-succinylcyclohexa-2,4-diene-1-carboxylate => 2-Succinylbenzoate. 2-Succinylbenzoate + H2O <=> (1R,6R)-6-Hydroxy-2-succinylcyclohexa-2,4-diene-1-carboxylate (R04031, EC 4.2.1.113). Catalysed by o-succinylbenzoate synthase: menC (CT694_25950).
(5) 2-Succinylbenzoate => 2-Succinylbenzoyl-CoA. ATP + 2-Succinylbenzoate + CoA <=> AMP + Diphosphate + 2-Succinylbenzoyl-CoA (R04030, EC 6.2.1.26). Catalysed by o-succinylbenzoate---CoA ligase: menE (CT694_25955).
(6) 2-Succinylbenzoyl-CoA <=> 1,4-Dihydroxy-2-naphthoyl-CoA. 2-Succinylbenzoyl-CoA <=> 1,4-Dihydroxy-2-naphthoyl-CoA + H2O (R07263, EC 4.1.3.36). Catalysed by naphthoate synthase: CT694_25965.
(7) 1,4-Dihydroxy-2-naphthoyl-CoA => 1,4-Dihydroxy-2-naphthoate. 1,4-Dihydroxy-2-naphthoyl-CoA + H2O <=> 1,4-Dihydroxy-2-naphthoate + CoA (R07262, EC 3.1.2.28). Catalysed by 1,4-dihydroxy-2-naphthoyl-CoA hydrolase: CT694_26300.
(8) 1,4-Dihydroxy-2-naphthoate + all-trans-Polyprenyl diphosphate => Demethylmenaquinol. all-trans-Polyprenyl diphosphate + 1,4-Dihydroxy-2-naphthoate <=> Demethylmenaquinol + Diphosphate + CO2 (R10757, EC 2.5.1.74). Catalysed by 1,4-dihydroxy-2-naphthoate polyprenyltransferase: CT694_16795, CT694_25985.
(9) Demethylmenaquinol => Menaquinol. Demethylmenaquinol + S-Adenosyl-L-methionine <=> Menaquinol + S-Adenosyl-L-homocysteine (R09736, EC 2.1.1.163). Catalysed by demethylmenaquinone methyltransferase / 2-methoxy-6-polyprenyl-1,4-benzoquinol methylase: CT694_08375.

## Further reactions
* 2-Methoxy-6-all-trans-polyprenyl-1,4-benzoquinol => 5-Methoxy-2-methyl-3-(all-trans-polyprenyl)benzene-1,4-diol. S-Adenosyl-L-methionine + 2-Methoxy-6-all-trans-polyprenyl-1,4-benzoquinol <=> S-Adenosyl-L-homocysteine + 5-Methoxy-2-methyl-3-(all-trans-polyprenyl)benzene-1,4-diol (R09737, EC 2.1.1.201). Catalysed by demethylmenaquinone methyltransferase / 2-methoxy-6-polyprenyl-1,4-benzoquinol methylase: CT694_08375.
* Phylloquinone => Phylloquinol. Phylloquinone + NADH + H+ <=> Phylloquinol + NAD+ (R03816, EC 1.6.5.2). Catalysed by NAD(P)H dehydrogenase (quinone): CT694_17525, CT694_26510.
* Menaquinone => Menaquinol. Menaquinone + H+ + NADH <=> Menaquinol + NAD+ (R02964, EC 1.6.5.2). Catalysed by NAD(P)H dehydrogenase (quinone): CT694_17525, CT694_26510.
* 3-(4-Hydroxyphenyl)pyruvate => Homogentisate. 3-(4-Hydroxyphenyl)pyruvate + Oxygen <=> Homogentisate + CO2 (R02521, EC 1.13.11.27). Catalysed by 4-hydroxyphenylpyruvate dioxygenase: hppD (CT694_01330).
* 2-Polyprenyl-6-methoxy-1,4-benzoquinone + S-Adenosyl-L-methionine <=> 2-Polyprenyl-3-methyl-6-methoxy-1,4-benzoquinone + S-Adenosyl-L-homocysteine (R08774). Catalysed by demethylmenaquinone methyltransferase / 2-methoxy-6-polyprenyl-1,4-benzoquinol methylase: CT694_08375.

## Modules complete in this genome
* Menaquinone biosynthesis, chorismate (+ polyprenyl-PP) => menaquinol (M00116)
